Benzoate degradation - Corynebacterium crudilactis
KEGG pathway ccjz00362
Organism: Corynebacterium crudilactis (Prokaryotes > Bacteria > Actinomycetota > Corynebacterium)
Projected from a reference pathway through KEGG orthologs, so not all of it need apply to this organism.
Class: Metabolism > Xenobiotics biodegradation and metabolism

## Catechol ortho-cleavage, catechol => 3-oxoadipate (module M00568, complete in this genome)
1) Catechol => cis,cis-Muconate. Catechol + Oxygen <=> cis,cis-Muconate (R00817, EC 1.13.11.1). Catalysed by catechol 1,2-dioxygenase: ccrud_10695.
2) cis,cis-Muconate <=> (S)-5-Oxo-2,5-dihydrofuran-2-acetate (R06989, EC 5.5.1.1). Catalysed by muconate cycloisomerase: ccrud_10690.
3) (S)-5-Oxo-2,5-dihydrofuran-2-acetate <=> 2-Oxo-2,3-dihydrofuran-5-acetate (R06990, EC 5.3.3.4). Catalysed by muconolactone D-isomerase: ccrud_10685.
4) 2-Oxo-2,3-dihydrofuran-5-acetate => 3-Oxoadipate. 2-Oxo-2,3-dihydrofuran-5-acetate + H2O <=> 3-Oxoadipate (R02991, EC 3.1.1.24). Catalysed by 3-oxoadipate enol-lactonase: ccrud_10650.

## Further reactions
* Catechol => 2-Hydroxymuconate semialdehyde. Catechol + Oxygen <=> 2-Hydroxymuconate semialdehyde (R00816, EC 1.13.11.2). Catalysed by catechol 2,3-dioxygenase: ccrud_09125.
* Benzene-1,2,4-triol => 3-Hydroxy-cis,cis-muconate. Benzene-1,2,4-triol + Oxygen <=> 3-Hydroxy-cis,cis-muconate (R04061, EC 1.13.11.37). Catalysed by hydroxyquinol 1,2-dioxygenase: ccrud_05575.
* 2-Maleylacetate => 3-Oxoadipate. 3-Oxoadipate + NAD+ <=> 2-Maleylacetate + NADH + H+ (R02988, EC 1.3.1.32). Catalysed by maleylacetate reductase: ccrud_05570.
* 2-Maleylacetate => 3-Oxoadipate. 3-Oxoadipate + NADP+ <=> 2-Maleylacetate + NADPH + H+ (R02989, EC 1.3.1.32). Catalysed by maleylacetate reductase: ccrud_05570.
* 3,4-Dihydroxybenzoate => 3-Carboxy-cis,cis-muconate. 3,4-Dihydroxybenzoate + Oxygen <=> 3-Carboxy-cis,cis-muconate (R01631, EC 1.13.11.3). Catalysed by protocatechuate 3,4-dioxygenase, alpha subunit: ccrud_10670; protocatechuate 3,4-dioxygenase, beta subunit: ccrud_10675.
* 3-Carboxy-cis,cis-muconate => 2-Carboxy-2,5-dihydro-5-oxofuran-2-acetate. 2-Carboxy-2,5-dihydro-5-oxofuran-2-acetate <=> 3-Carboxy-cis,cis-muconate (R03307, EC 5.5.1.2). Catalysed by 3-carboxy-cis,cis-muconate cycloisomerase: ccrud_00965, ccrud_08910, ccrud_10665.
* 2-Carboxy-2,5-dihydro-5-oxofuran-2-acetate <=> 2-Oxo-2,3-dihydrofuran-5-acetate. 2-Carboxy-2,5-dihydro-5-oxofuran-2-acetate <=> 2-Oxo-2,3-dihydrofuran-5-acetate + CO2 (R03470, EC 4.1.1.44). Catalysed by 4-carboxymuconolactone decarboxylase: ccrud_06365, ccrud_10660.
* 4-Hydroxybenzoate <=> 3,4-Dihydroxybenzoate. 4-Hydroxybenzoate + Oxygen + NADPH + H+ <=> 3,4-Dihydroxybenzoate + NADP+ + H2O (R01298, EC 1.14.13.2). Catalysed by p-hydroxybenzoate 3-monooxygenase: ccrud_05195.
* Glutaryl-CoA => Crotonoyl-CoA. Glutaryl-CoA + Electron-transferring flavoprotein <=> Crotonoyl-CoA + Reduced electron-transferring flavoprotein + CO2 (R02488, EC 1.3.8.6). Catalysed by glutaryl-CoA dehydrogenase: ccrud_01485.
* Acetoacetyl-CoA => Acetyl-CoA. 2 Acetyl-CoA <=> CoA + Acetoacetyl-CoA (R00238, EC 2.3.1.9). Catalysed by acetyl-CoA C-acetyltransferase: ccrud_05630, ccrud_10645.
* 3-Hydroxybenzoate => 2,5-Dihydroxybenzoate. 3-Hydroxybenzoate + Oxygen + NADH + H+ <=> 2,5-Dihydroxybenzoate + NAD+ + H2O (R02589, EC 1.14.13.24). Catalysed by 3-hydroxybenzoate 6-monooxygenase: ccrud_13660.
* 3-Sulfocatechol => 2-Hydroxymuconate. 3-Sulfocatechol + Oxygen + H2O <=> 2-Hydroxymuconate + Sulfite (R07795, EC 1.13.11.2). Catalysed by catechol 2,3-dioxygenase: ccrud_09125.
* Benzoate => (1R,6S)-1,6-Dihydroxycyclohexa-2,4-diene-1-carboxylate. Benzoate + NADH + H+ + Oxygen <=> (1R,6S)-1,6-Dihydroxycyclohexa-2,4-diene-1-carboxylate + NAD+ (R05621, EC 1.14.12.10). Catalysed by benzoate/toluate 1,2-dioxygenase subunit alpha: ccrud_10700; benzoate/toluate 1,2-dioxygenase subunit beta: ccrud_10705; benzoate/toluate 1,2-dioxygenase reductase component: ccrud_10710.
* (1R,6S)-1,6-Dihydroxycyclohexa-2,4-diene-1-carboxylate => Catechol. (1R,6S)-1,6-Dihydroxycyclohexa-2,4-diene-1-carboxylate + NAD+ <=> Catechol + NADH + CO2 + H+ (R00813, EC 1.3.1.25). Catalysed by dihydroxycyclohexadiene carboxylate dehydrogenase: benD (ccrud_10715).
* Benzoate => (1R,6S)-1,6-Dihydroxycyclohexa-2,4-diene-1-carboxylate. Benzoate + NADPH + H+ + Oxygen <=> (1R,6S)-1,6-Dihydroxycyclohexa-2,4-diene-1-carboxylate + NADP+ (R05622, EC 1.14.12.10). Catalysed by benzoate/toluate 1,2-dioxygenase subunit alpha: ccrud_10700; benzoate/toluate 1,2-dioxygenase subunit beta: ccrud_10705; benzoate/toluate 1,2-dioxygenase reductase component: ccrud_10710.

## Modules complete in this genome
* Benzoate degradation, benzoate => catechol / methylbenzoate => methylcatechol (M00551)
* Catechol ortho-cleavage, catechol => 3-oxoadipate (M00568)
